KDO(2)-lipid A biosynthesis in Helicobacter cholecystus

Class: Glycolipid biosynthesis. Proteins placed by automatic annotation (unreviewed entries).

Other members. Genes: acpP (CQA62_06365, A0A3D8ISL4)
